L-cysteine biosynthesis in Clostridium bovifaecis

Class: Amino-acid biosynthesis. Proteins placed by automatic annotation (unreviewed entries).

Sub-pathway: L-cysteine from L-serine
Step 1 of 2: serine O-acetyltransferase (EC 2.3.1.30). Genes: cysE (GOM49_14005, A0A6I6F6X1)
  L-serine + acetyl-CoA = O-acetyl-L-serine + CoA [RHEA:24560]
Step 2 of 2: cysteine synthase (EC 2.5.1.47). Genes: cysK (GOM49_02165, A0A6I6EVB9)
  O-acetyl-L-serine + hydrogen sulfide = L-cysteine + acetate [RHEA:14829]
